L-tryptophan biosynthesis in Pararhodospirillum photometricum DSM 122

Class: Amino-acid biosynthesis. Proteins placed by automatic annotation (unreviewed entries).

Sub-pathway: L-tryptophan from chorismate
Step 1 of 5: anthranilate synthase (EC 4.1.3.27). Genes: trpE (RSPPHO_01265, H6SSL2)
  chorismate + L-glutamine = anthranilate + pyruvate + L-glutamate + H(+) [RHEA:21732]
Step 2 of 5: anthranilate phosphoribosyltransferase (EC 2.4.2.18). Genes: trpD (RSPPHO_00543, H6SPP9)
  N-(5-phospho-beta-D-ribosyl)anthranilate + diphosphate = 5-phospho-alpha-D-ribose 1-diphosphate + anthranilate [RHEA:11768]
Step 3 of 5: phosphoribosylanthranilate isomerase (EC 5.3.1.24). Genes: trpF (RSPPHO_00303, H6SN53)
  N-(5-phospho-beta-D-ribosyl)anthranilate = 1-(2-carboxyphenylamino)-1-deoxy-D-ribulose 5-phosphate [RHEA:21540]
Step 4 of 5: indole-3-glycerol-phosphate synthase (EC 4.1.1.48). Genes: trpC (RSPPHO_00542, H6SPP8)
  1-(2-carboxyphenylamino)-1-deoxy-D-ribulose 5-phosphate + H(+) = (1S,2R)-1-C-(indol-3-yl)glycerol 3-phosphate + CO2 + H2O [RHEA:23476]
Step 5 of 5: tryptophan synthase (EC 4.2.1.20). Genes: trpB (RSPPHO_01933, H6SKP4), trpB (RSPPHO_02671, H6SNG6), trpA (RSPPHO_02672, H6SNG7)
  (1S,2R)-1-C-(indol-3-yl)glycerol 3-phosphate + L-serine = D-glyceraldehyde 3-phosphate + L-tryptophan + H2O [RHEA:10532]
